Organism: Salegentibacter salinarum. Proteins placed by automatic annotation (unreviewed entries).

Sub-pathway: protoheme from protoporphyrin-IX
Step 1 of 1: protoporphyrin ferrochelatase (EC 4.98.1.1); coproporphyrin ferrochelatase (EC 4.99.1.9). Genes: hemH (APR41_01845, A0A2N0U422)
  heme b + 2 H(+) = protoporphyrin IX + Fe(2+) [RHEA:22584]
  Fe-coproporphyrin III + 2 H(+) = coproporphyrin III + Fe(2+) [RHEA:49572]

Pathway: protoheme biosynthesis (porphyrin-containing compound metabolism) in Salegentibacter salinarum.
